RNA processing > messenger ribonucleoparticle (mRNP) export > TREX/THO mRNP trafficking complex > UAP56-associated mRNA export factor (MOS11)
Oropetium thomaeum, MapMan bin assignment (PLAZA 5.0)

Identifier: 16.10.1.4
Parent bin: RNA processing > messenger ribonucleoparticle (mRNP) export > TREX/THO mRNP trafficking complex

Genes assigned to this bin (1):
- Ot_Chr4_g00946
